Pathway: Aminoacyl-tRNA biosynthesis - Streptomyces hygroscopicus subsp. jinggangensis TL01
KEGG pathway sho00970
Organism: Streptomyces hygroscopicus subsp. jinggangensis TL01 (Prokaryotes > Bacteria > Actinomycetota > Streptomyces)
Projected from a reference pathway through KEGG orthologs, so not all of it need apply to this organism.
Class: Genetic Information Processing > Translation

Reactions
* L-Asparaginyl-tRNA(Asn) => L-Aspartyl-tRNA(Asn). L-Asparaginyl-tRNA(Asn) + L-Glutamate + Orthophosphate + ADP <=> L-Aspartyl-tRNA(Asn) + L-Glutamine + ATP + H2O (R04212, EC 6.3.5.6). Catalysed by aspartyl-tRNA(Asn)/glutamyl-tRNA(Gln) amidotransferase subunit A: SHJGH_0993.
* Glutaminyl-tRNA => L-Glutamyl-tRNA(Gln). Glutaminyl-tRNA + L-Glutamate + Orthophosphate + ADP <=> L-Glutamyl-tRNA(Gln) + L-Glutamine + ATP + H2O (R03905, EC 6.3.5.7). Catalysed by aspartyl-tRNA(Asn)/glutamyl-tRNA(Gln) amidotransferase subunit A: SHJGH_0993.
* L-Glutamate => L-Glutamyl-tRNA(Glu). tRNA(Glu) + L-Glutamate + ATP <=> L-Glutamyl-tRNA(Glu) + Diphosphate + AMP (R05578, EC 6.1.1.17). Catalysed by glutamyl-tRNA synthetase: SHJGH_6418.

Other genes on the map
* SHJGH_t14: tRNA-Asn [K14220]
* SHJGH_t35: tRNA-Phe [K14221]
* SHJGH_t52: tRNA-Met [K14234]
* SHJGH_t1: tRNA-Sec [K14238]
* SHJGH_6352: aspartyl/glutamyl-tRNA amidotransferase subunit
* SHJGH_6354: aspartyl/glutamyl-tRNA amidotransferase subunit
* SHJGH_6351: aspartyl/glutamyl-tRNA amidotransferase subunit
